Organism: Hordeum vulgare
Source: MapMan bin assignment (PLAZA 5.0)

Genes assigned to this bin (1):
- Horvu_MOREX_2H01G167200

MapMan bin: Chromatin organisation > post-translational histone modification > histone acetylation > NuA4 histone acetyltransferase complex > assembly platform > assembly platform component TRA1
Identifier: 12.3.1.1.2.2
Parent bin: Chromatin organisation > post-translational histone modification > histone acetylation > NuA4 histone acetyltransferase complex > assembly platform
